Pathway: Shigellosis - Mandrillus leucophaeus (drill)
KEGG pathway mleu05131
Organism: Mandrillus leucophaeus (drill) (Eukaryotes > Animals > Mammals > Primates)
Genes are placed on KEGG's reference pathway by orthology. The organism may not use every step.
Class: Human Diseases > Infectious disease: bacterial

## Interactions and regulation (reference wiring, genes placed by orthology)
  Key: -> activation, -| inhibition, => induced expression, =| repressed expression, --- binding, -+- dissociation, ..> indirect effect, -/- lost interaction, ... state change.
  the complex of VCL + TLN2/TLN1 -> ACTG1/ACTB
  the complex of ITGA5 + ITGB1 -> SRC; PTK2
  the complex of ITGA5 + ITGB1 --- ACTN4/ACTN1; ILK; TLN2/TLN1
  TLN2/TLN1 --- VCL
  ILK -> ACTG1/ACTB
  ACTN4/ACTN1 -> ACTG1/ACTB
  PTK2 --- TLN2/TLN1
  PTK2 -> HCLS1/CTTN; the complex of BCAR1 + CRKL/CRK; 105527924 [PXN] (phosphorylation)
  PTK2 -> RHOA (indirect effect)
  RHOA -> DIAPH1; ROCK1/ROCK2
  DIAPH1 -> ACTG1/ACTB (indirect effect)
  ROCK1/ROCK2 -> MYL5 group (MYL5, MYL7, MYL9, MYL10, MYL2, MYL12B, MYL11, 105551171 [MYL12]) (phosphorylation)
  MYL5 group -> ACTG1/ACTB (indirect effect)
  105527924 [PXN] -> the complex of BCAR1 + CRKL/CRK
  105527924 [PXN] -> CDC42 (indirect effect)
  the complex of BCAR1 + CRKL/CRK -> ELMO1/ELMO2
  HCLS1/CTTN -> CRKL/CRK; ACTR2 group (ACTR2, ACTR3, ACTR3B, ARPC5L, ARPC5, ARPC4, ARPC3, ARPC1B, ARPC2, 105546331 [ARPC3])
  ACTR2 group -> ACTG1/ACTB
  SRC --- TLN2/TLN1
  SRC -> HCLS1/CTTN; the complex of BCAR1 + CRKL/CRK; 105527924 [PXN] (phosphorylation)
  SRC -> RHOA (indirect effect)
  the complex of DOCK1 + ELMO1/ELMO2 -> RAC1/105546567 [RAC1]
  RAC1/105546567 [RAC1] -> WASF1/WASF2
  WASF1/WASF2 -> ACTR2 group
  CDC42 --- WASL
  WASL -> ACTR2 group
  WASL --- VCL
  VCL --- PFN4 group (PFN4, PFN2, PFN3, PFN1)
  1-Phosphatidyl-1D-myo-inositol 5-phosphate -> EGFR
  EGFR -> PIK3CA group (PIK3CA, PIK3CD, PIK3CB, PIK3R3, PIK3R1, PIK3R2)
  PIK3CA group -> Phosphatidylinositol-3,4,5-trisphosphate
  Phosphatidylinositol-3,4,5-trisphosphate -> CYTH4 group (CYTH4, CYTH2, CYTH1, CYTH3); AKT3/AKT1/AKT2
  CYTH4 group -> ARF6
  ARF6 -> ARF1/105544793 [ARF1_2]
  ARF1/105544793 [ARF1_2] -> WASF1/WASF2
  AKT3/AKT1/AKT2 -> MDM2 (phosphorylation)
  AKT3/AKT1/AKT2 -> RPS6KB1/RPS6KB2 (phosphorylation, indirect effect)
  AKT3/AKT1/AKT2 -| FOXO1/FOXO3/FOXO4; GSK3B/105541724 [GSK3A] (phosphorylation)
  MDM2 -| TP53
  TP53 => BCL2L1; BCL2
  ATM -> TP53
  PLCB2 group (PLCB2, PLCB3, PLCB1, PLCB4, PLCD4, PLCD3, PLCD1, PLCE1, PLCG1, PLCG2, PLCZ1) -> D-myo-Inositol 1,4,5-trisphosphate
  D-myo-Inositol 1,4,5-trisphosphate -> ITPR1/ITPR2/ITPR3
  ITPR1/ITPR2/ITPR3 -> Calcium cation
  Calcium cation -> CAST
  CAST -| the complex of CAPNS1 + CAPN1/CAPN2
  CAPN1/CAPN2 -| TP53 (phosphorylation)
  BNIP3 -> PPID
  the complex of HK2 group (HK2, HK3, HKDC1, HK1) + VDAC1 -| BAX (indirect effect)
  BAX -> 105533249 [CYC] group (105533249 [CYC], 105549520 [CYC], 105553485 [CYC], 105553918 [CYC]) (indirect effect)
  IL1B -> IL1R1
  IL1R1 -> TRAF6 (indirect effect)
  TRAF6 -> the complex of TAB1/TAB2/TAB3 + MAP3K7
  the complex of TAB1/TAB2/TAB3 + MAP3K7 -> CHUK/IKBKB (phosphorylation)
  Lipopolysaccharide -> CD14
  CD14 -> TLR4
  TLR4 -> TRAF6 (indirect effect)
  105534144 [CASP4] -> IL1B; IL18 (indirect effect)
  TNF -> TNFRSF1A
  TNFRSF1A -> the complex of TRAF2/TRAF5 + RIPK1 + TRADD
  the complex of TRAF2/TRAF5 + RIPK1 + TRADD -> the complex of TAB1/TAB2/TAB3 + MAP3K7
  TLR5 -> TRAF6 (indirect effect)
  UBE2N group (UBE2N, 105531242 [UBE2N], 105531782 [UBE2N], 105543907 [UBE2N], 105549452 [UBE2N], 105552355 [UBE2N]) -> TRAF2/TRAF5 (ubiquitination)
  TNIP1 -| IKBKG
  the complex of CHUK/IKBKB + IKBKG phosphorylates NFKBIA/NFKBIB
  NFKBIA/NFKBIB -+- the complex of NFKB1 + RELA
  the complex of NFKB1 + RELA => TNF; CXCL8; TIFA
  the complex of RBX1/CUL1/SKP1 + BTRC/FBXW11 + UBE2D4 group (UBE2D4, UBE2D1, UBE2D3, UBE2D2, 105549649 [UBE2D]) -> NFKBIA/NFKBIB (ubiquitination)
  U2AF1L4/105555555 [U2AF1] => CXCL8; CCL5; CSF2; IL1B
  Diacylglycerol -> PRKCD/PRKCE/PRKCQ
  PRKCD/PRKCE/PRKCQ -> TRAF2 (indirect effect)
  TRAF2 -> RIPK1
  RIPK1 -> the complex of TAB1/TAB2/TAB3 + MAP3K7
  the complex of RBCK1 + RNF31 -> RIPK1 (ubiquitination)
  Diacylglycerol -> the complex of BCL10 + MALT1 (indirect effect)
  the complex of BCL10 + MALT1 -> TRAF6
  D-glycero-beta-D-manno-Heptose 1,7-bisphosphate -> TIFA (indirect effect)
  TIFA -> TRAF6
  UBE2N group -> TRAF6
  the complex of NOD1 + ARHGEF2 -> RIPK2
  RIPK2 -> CHUK/IKBKB (phosphorylation)
  RIPK2 -> MAPK9/MAPK8/MAPK10 (indirect effect)
  RIPK2 => BCL2 (indirect effect)
  BCL2 -| PPID
  MAPK9/MAPK8/MAPK10 -> JUN (phosphorylation)
  CGAS -> STING1 via Cyclic GMP-AMP
  ARF1/105544793 [ARF1_2] -> STING1
  STING1 -> TBK1
  TBK1 -> IRF3
  IRF3 => IFNB1
  MAPK3/MAPK1 -> RPS6KA5 (phosphorylation)
  RPS6KA5 -> H3-4 group (H3-4, H3F3B, H3F3A, 105529326 [H3], 105529343 [H3], 105532443 [H3], 105543183 [H3], 105543228 [H3], 105546061 [H3], 105546067 [H3], 105547583 [H3], 105547592 [H3], 105547630 [H3], 105547744 [H3], 105549190 [H3], 105549787 [H3], 105552450 [H3], 105553740 [H3]); CBX3 (phosphorylation)
  H3-4 group => CXCL8
  CBX3 => CXCL8
  the complex of ATG16L1 + ATG5 + ATG12 -> MAP1LC3B/MAP1LC3A/MAP1LC3C
  MYD88 -> TBK1 (indirect effect)
  RRAGB group (RRAGB, RRAGA, RRAGC, RRAGD) -> MTOR/RPTOR/AKT1S1
  1-Phosphatidyl-1D-myo-inositol 3-phosphate --- WIPI1/WIPI2
  WIPI1/WIPI2 --- TECPR1
  TECPR1 --- ATG5
  MAP1LC3B/MAP1LC3A/MAP1LC3C --- SQSTM1; CALCOCO2
  CALCOCO2 --- UBA52 group (UBA52, RPS27A, UBB, 105531859 [RP-L40e], 105535607 [RP-L40e], 105536598 [RP-S27Ae]); SEPTIN2 group (SEPTIN2, SEPTIN12, SEPTIN3, SEPTIN9, SEPTIN11, SEPTIN8, SEPTIN6, SEPTIN7)
  SQSTM1 --- UBA52 group; SEPTIN2 group
  C3 is linked to ATG16L1 (relation type not given)
  ATG16L1 is linked to MAP1LC3B/MAP1LC3A/MAP1LC3C (relation type not given)
  FNBP1/FNBP1L -| SQSTM1; CALCOCO2 (indirect effect)
  NAIP -> NLRC4
  NLRC4 -> the complex of PYCARD + CASP1/105534146 [CASP1]/105534152 [CASP1]
  GLMN -| NLRP3; NLRC4
  NLRP3 -> the complex of PYCARD + CASP1/105534146 [CASP1]/105534152 [CASP1]
  CASP1/105534146 [CASP1]/105534152 [CASP1] -> IL1B; IL18

## Genes
  HK2 (105544742): hexokinase [K00844; EC 2.7.1.1]
  HK3 (105546723): hexokinase [K00844; EC 2.7.1.1]
  HKDC1 (105547434): hexokinase [K00844; EC 2.7.1.1]
  HK1 (105547435): hexokinase [K00844; EC 2.7.1.1]
  PIK3C3 (105528857): phosphatidylinositol 3-kinase catalytic subunit type 3 isoform X1 [K00914; EC 2.7.1.137]
  PIK3CA (105539923): phosphatidylinositol 4,5-bisphosphate 3-kinase catalytic subunit alpha isoform [K00922; EC 2.7.1.153]
  PIK3CD (105549588): phosphatidylinositol 4,5-bisphosphate 3-kinase catalytic subunit delta isoform [K00922; EC 2.7.1.153]
  PIK3CB (105552763): phosphatidylinositol 4,5-bisphosphate 3-kinase catalytic subunit beta isoform [K00922; EC 2.7.1.153]
  PLCG1 (105535768): 1-phosphatidylinositol 4,5-bisphosphate phosphodiesterase gamma-1 isoform X1 [K01116; EC 3.1.4.11]
  CAPN1 (105549135): calpain-1 [K01367; EC 3.4.22.52]
  105534146: caspase-1-like [K01370; EC 3.4.22.36]
  CASP1 (105534147): caspase-1 isoform X1 [K01370; EC 3.4.22.36]
  105534152: LOW QUALITY PROTEIN: caspase-1-like [K01370; EC 3.4.22.36]
  BAX (105539167): apoptosis regulator BAX isoform X1 [K02159]
  BCL2 (105535165): apoptosis regulator Bcl-2 isoform X1 [K02161]
  NFKB1 (105548314): nuclear factor NF-kappa-B p105 subunit isoform X1 [K02580]
  NFKBIB (105534635): NF-kappa-B inhibitor beta [K02581]
  PIK3R3 (105531763): phosphatidylinositol 3-kinase regulatory subunit gamma isoform X1 [K02649]
  PIK3R1 (105543389): phosphatidylinositol 3-kinase regulatory subunit alpha isoform X1 [K02649]
  PIK3R2 (105547376): phosphatidylinositol 3-kinase regulatory subunit beta [K02649]
  RIPK1 (105542896): receptor-interacting serine/threonine-protein kinase 1 [K02861; EC 2.7.11.1]
  105531859: ubiquitin-like [K02927]
  105535607: ubiquitin-60S ribosomal protein L40-like [K02927]
  UBA52 (105547071): ubiquitin-60S ribosomal protein L40 isoform X1 [K02927]
  105536598: ubiquitin-40S ribosomal protein S27a [K02977]
  RPS27A (105551330): ubiquitin-40S ribosomal protein S27a [K02977]
  GSK3B (105544615): glycogen synthase kinase-3 beta isoform X1 [K03083; EC 2.7.11.26]
  SKP1 (105531322): S-phase kinase-associated protein 1 isoform X1 [K03094]
  TNF (105554159): tumor necrosis factor [K03156]
  TNFRSF1A (105541778): tumor necrosis factor receptor superfamily member 1A [K03158]
  TRADD (105551442): tumor necrosis factor receptor type 1-associated DEATH domain protein [K03171]
  TRAF2 (105543266): TNF receptor-associated factor 2 [K03173; EC 2.3.2.27]
  TRAF6 (105534673): TNF receptor-associated factor 6 [K03175; EC 2.3.2.27]
  CUL1 (105546373): cullin-1 [K03347]
  BTRC (105537765): F-box/WD repeat-containing protein 1A isoform X1 [K03362]
  FBXW11 (105544974): F-box/WD repeat-containing protein 11 isoform X1 [K03362]
  CAPN2 (105554489): calpain-2 catalytic subunit isoform X1 [K03853; EC 3.4.22.53]
  RBX1 (105538834): E3 ubiquitin-protein ligase RBX1 [K03868; EC 2.3.2.32]
  C3 (105530124): complement C3 [K03990]
  CAST (105546281): calpastatin [K04281]
  EGFR (105529594): epidermal growth factor receptor [K04361; EC 2.7.10.1]
  MAPK3 (105541405): mitogen-activated protein kinase 3 isoform X1 [K04371; EC 2.7.11.24]
  MAPK1 (105544764): mitogen-activated protein kinase 1 [K04371; EC 2.7.11.24]
  IL1R1 (105531618): interleukin-1 receptor type 1 [K04386]
  CD14 (105528349): monocyte differentiation antigen CD14 isoform X1 [K04391]
  105546567: ras-related protein Rac1-like [K04392]
  RAC1 (105551438): ras-related C3 botulinum toxin substrate 1 [K04392]
  CDC42 (105546828): cell division control protein 42 homolog isoform X1 [K04393]
  105534144: caspase 4 [K04394; EC 3.4.22.57, 3.4.22.64]
  TAB1 (105538854): TGF-beta-activated kinase 1 and MAP3K7-binding protein 1 [K04403]
  TAB2 (105528775): TGF-beta-activated kinase 1 and MAP3K7-binding protein 2 [K04404]
  MAP3K7 (105542756): mitogen-activated protein kinase kinase kinase 7 isoform X1 [K04427; EC 2.7.11.25]
  CRKL (105544751): crk-like protein [K04438]
  CRK (105553544): adapter molecule crk [K04438]
  MAPK9 (105537274): mitogen-activated protein kinase 9 isoform X1 [K04440; EC 2.7.11.24]
  MAPK8 (105547365): mitogen-activated protein kinase 8 [K04440; EC 2.7.11.24]
  MAPK10 (105554734): mitogen-activated protein kinase 10 isoform X1 [K04440; EC 2.7.11.24]
  MAPK11 (105543603): mitogen-activated protein kinase 11 [K04441; EC 2.7.11.24]
  MAPK12 (105543619): mitogen-activated protein kinase 12 [K04441; EC 2.7.11.24]
  MAPK14 (105544221): mitogen-activated protein kinase 14 isoform X1 [K04441; EC 2.7.11.24]
  MAPK13 (105544400): mitogen-activated protein kinase 13 [K04441; EC 2.7.11.24]
  RPS6KA5 (105547967): ribosomal protein S6 kinase alpha-5 [K04445; EC 2.7.11.1]
  JUN (105534921): transcription factor AP-1 [K04448]
  TP53 (105549866): cellular tumor antigen p53 isoform X1 [K04451]
  AKT3 (105540494): RAC-gamma serine/threonine-protein kinase isoform X1 [K04456; EC 2.7.11.1]
  AKT1 (105541755): RAC-alpha serine/threonine-protein kinase [K04456; EC 2.7.11.1]
  AKT2 (105542359): RAC-beta serine/threonine-protein kinase [K04456; EC 2.7.11.1]
  CHUK (105537745): inhibitor of nuclear factor kappa-B kinase subunit alpha [K04467; EC 2.7.11.10]
  RHOA (105540348): transforming protein RhoA [K04513]
  ROCK1 (105551188): rho-associated protein kinase 1 [K04514; EC 2.7.11.39]
  IL1B (105530451): interleukin-1 beta isoform X1 [K04519]
  BCL2L1 (105539496): bcl-2-like protein 1 isoform X1 [K04570]
  RPS6KB1 (105539063): ribosomal protein S6 kinase beta-1 isoform X1 [K04688; EC 2.7.11.1]
  RPS6KB2 (105544470): ribosomal protein S6 kinase beta-2 [K04688; EC 2.7.11.1]
  ATM (105543027): serine-protein kinase ATM [K04728; EC 2.7.11.1]
  MYD88 (105553429): myeloid differentiation primary response protein MyD88 isoform X1 [K04729]
  NFKBIA (105550156): NF-kappa-B inhibitor alpha isoform X1 [K04734]
  RELA (105528449): transcription factor p65 isoform X1 [K04735]
  ITPR1 (105528641): inositol 1,4,5-trisphosphate receptor type 1 [K04958]
  ITPR2 (105555461): inositol 1,4,5-trisphosphate receptor type 2 [K04959]
  ITPR3 (105544182): inositol 1,4,5-trisphosphate receptor type 3 isoform X1 [K04960]
  TBK1 (105534224): serine/threonine-protein kinase TBK1 [K05410; EC 2.7.11.10]
  IRF3 (105528977): interferon regulatory factor 3 isoform X1 [K05411]
  IFNB1 (105545746): interferon beta [K05415]
  CSF2 (105531357): granulocyte-macrophage colony-stimulating factor [K05427]
  IL18 (105537411): interleukin 18 [K05482]
  ACTG1 (105549083): actin, cytoplasmic 2 [K05692]
  ACTB (105551087): actin, cytoplasmic 1 isoform X1 [K05692]
  ACTN4 (105534584): alpha-actinin-4 [K05699]
  ACTN1 (105554418): alpha-actinin-1 isoform X1 [K05699]
  VCL (105547512): vinculin isoform X1 [K05700]
  SRC (105535793): proto-oncogene tyrosine-protein kinase Src [K05704; EC 2.7.10.2]
  ITGB1 (105549004): integrin beta-1 [K05719]
  PTK2 (105546847): focal adhesion kinase 1 [K05725; EC 2.7.10.2]
  BCAR1 (105537242): LOW QUALITY PROTEIN: breast cancer anti-estrogen resistance protein 1 [K05726]
  DIAPH1 (105534889): protein diaphanous homolog 1 isoform X1 [K05740]
  WASF2 (105540924): WAS protein family, member 2 [K05748]
  WASF1 (105532460): WAS protein family, member 1 [K05753]
  ARPC5L (105545664): actin related protein 2/3 complex, subunit 5 [K05754]
  ARPC5 (105550430): actin related protein 2/3 complex, subunit 5 [K05754]
  ARPC4 (105552810): actin related protein 2/3 complex, subunit 4 [K05755]
  105546331: actin related protein 2/3 complex, subunit 3 [K05756]
  ARPC3 (105552304): actin related protein 2/3 complex, subunit 3 [K05756]
  ARPC1B (105543756): actin related protein 2/3 complex, subunit 1A/1B [K05757]
  ARPC2 (105528030): actin related protein 2/3 complex, subunit 2 [K05758]
  PFN4 (105534037): profilin-4 [K05759]
  PFN2 (105534133): profilin-2 [K05759]
  PFN3 (105546707): profilin-3 [K05759]
  PFN1 (105549954): profilin-1 isoform X1 [K05759]
  105527924: paxillin [K05760]
  PLCD4 (105528040): phosphatidylinositol phospholipase C, delta [K05857; EC 3.1.4.11]
  PLCD3 (105543826): phosphatidylinositol phospholipase C, delta [K05857; EC 3.1.4.11]
  PLCD1 (105553433): phosphatidylinositol phospholipase C, delta [K05857; EC 3.1.4.11]
  PLCB2 (105546224): 1-phosphatidylinositol 4,5-bisphosphate phosphodiesterase beta-2 [K05858; EC 3.1.4.11]
  PLCB3 (105549095): 1-phosphatidylinositol 4,5-bisphosphate phosphodiesterase beta-3 isoform X1 [K05858; EC 3.1.4.11]
  PLCB1 (105552818): 1-phosphatidylinositol 4,5-bisphosphate phosphodiesterase beta-1 [K05858; EC 3.1.4.11]
  PLCB4 (105553023): 1-phosphatidylinositol 4,5-bisphosphate phosphodiesterase beta-4 [K05858; EC 3.1.4.11]
  PLCG2 (105546817): 1-phosphatidylinositol 4,5-bisphosphate phosphodiesterase gamma-2 [K05859; EC 3.1.4.11]
  PLCE1 (105545516): phosphatidylinositol phospholipase C, epsilon [K05860; EC 3.1.4.11]
  PLCZ1 (105536170): phosphatidylinositol phospholipase C, zeta [K05861; EC 3.1.4.11]
  VDAC1 (105531327): voltage-dependent anion-selective channel protein 1 isoform X1 [K05862]
  PPID (105532340): peptidyl-prolyl isomerase D [K05864; EC 5.2.1.8]
  PRKCD (105543983): protein kinase C delta type [K06068; EC 2.7.11.13]
  HCLS1 (105533208): cortactin [K06106]
  CTTN (105544512): cortactin [K06106]
  CD44 (105528692): CD44 antigen isoform X1 [K06256]
  TLN2 (105530250): talin-2 [K06271]
  TLN1 (105539716): talin-1 [K06271]
  ILK (105533899): integrin-linked protein kinase isoform X1 [K06272; EC 2.7.11.1]
  ITGA5 (105548552): integrin alpha-5 [K06484]
  MDM2 (105537114): E3 ubiquitin-protein ligase Mdm2 isoform X1 [K06643; EC 2.3.2.27]
  UBE2D4 (105541936): ubiquitin-conjugating enzyme E2 D4 isoform X1 [K06689; EC 2.3.2.23]
  UBE2D1 (105546998): ubiquitin-conjugating enzyme E2 D1 isoform X1 [K06689; EC 2.3.2.23]
  UBE2D3 (105548318): ubiquitin-conjugating enzyme E2 D3 isoform X1 [K06689; EC 2.3.2.23]
  105549649: ubiquitin-conjugating enzyme E2 D2-like [K06689; EC 2.3.2.23]
  UBE2D2 (105551819): ubiquitin-conjugating enzyme E2 D2 isoform X1 [K06689; EC 2.3.2.23]
  FOXO1 (105546932): forkhead box protein O1 [K07201]
  MTOR (105551388): serine/threonine-protein kinase mTOR [K07203; EC 2.7.11.1]
  RPTOR (105530212): regulatory-associated protein of mTOR [K07204]
  IKBKB (105554929): inhibitor of nuclear factor kappa-B kinase subunit beta [K07209; EC 2.7.11.10]
  IKBKG (105534277): LOW QUALITY PROTEIN: NF-kappa-B essential modulator [K07210]
  BCL10 (105541191): B-cell CLL/lymphoma 10 [K07368]
  MALT1 (105533320): mucosa-associated lymphoid tissue lymphoma translocation protein 1 [K07369; EC 3.4.22.-]
  ARF1 (105528814): ADP-ribosylation factor 1 isoform X1 [K07937]
  105544793: ADP-ribosylation factor 1-like isoform X1 [K07937]
  ARF6 (105553629): ADP-ribosylation factor 6 [K07941]
  PIK3R4 (105538161): phosphoinositide 3-kinase regulatory subunit 4 [K08333; EC 2.7.11.1]
  BECN2 (105546749): beclin-2 [K08334]
  BECN1 (105552939): beclin-1 [K08334]
  ATG12 (105534176): ubiquitin-like protein ATG12 isoform X1 [K08336]
  ATG5 (105550984): autophagy-related protein 5 [K08339]
  CAPNS1 (105543059): calpain, small subunit 1 [K08583]
  NOD1 (105533698): nucleotide-binding oligomerization domain-containing protein 1 [K08727]
  105533249: cytochrome c-like [K08738]
  105549520: cytochrome c-like [K08738]
  105553485: cytochrome c [K08738]
  105553918: cytochrome c-like [K08738]
  UBB (105535988): polyubiquitin-B isoform X1 [K08770]
  105541724: glycogen synthase kinase-3 alpha-like [K08822; EC 2.7.11.26]
  RIPK2 (105541531): receptor-interacting serine/threonine-protein kinase 2 [K08846; EC 2.7.11.1]
  FOXO3 (105536576): forkhead box protein O3 [K09408]
  TRAF5 (105536404): TNF receptor-associated factor 5 [K09849]
  CXCL8 (105531135): interleukin-8 isoform X1 [K10030]
  TLR4 (105534560): toll-like receptor 4 isoform X1 [K10160]
  TLR5 (105554495): toll-like receptor 5 [K10168]
  MAP1LC3B (105533812): microtubule-associated proteins 1A/1B light chain 3B [K10435]
  MAP1LC3A (105533867): microtubule-associated proteins 1A/1B light chain 3A [K10435]
  MAP1LC3C (105546751): microtubule-associated proteins 1A/1B light chain 3C [K10435]
  105531242: ubiquitin-conjugating enzyme E2 N-like [K10580; EC 2.3.2.23]
  105531782: ubiquitin-conjugating enzyme E2 N [K10580; EC 2.3.2.23]
  105543907: ubiquitin-conjugating enzyme E2 N-like [K10580; EC 2.3.2.23]
  UBE2N (105548925): ubiquitin-conjugating enzyme E2 N [K10580; EC 2.3.2.23]
  105549452: ubiquitin-conjugating enzyme E2 N-like [K10580; EC 2.3.2.23]
  105552355: ubiquitin-conjugating enzyme E2 N-like [K10580; EC 2.3.2.23]
  RBCK1 (105539526): ranBP-type and C3HC4-type zinc finger-containing protein 1 [K10630; EC 2.3.2.31]
  H3-4 (105528805): histone H3.1 [K11253]
  105529326: histone H3.1 [K11253]
  105529343: histone H3.1 [K11253]
  105532443: histone H3.3-like isoform X1 [K11253]
  H3F3B (105540293): histone H3.3 isoform X1 [K11253]
  105543183: histone H3.3 type 2-like [K11253]
  105543228: histone H3.3-like [K11253]
  105546061: histone H3.3-like [K11253]
  105546067: histone H3.3-like [K11253]
  105547583: histone H3.1 [K11253]
  105547592: histone H3.1 [K11253]
  105547630: uncharacterized protein LOC105547630 [K11253]
  105547744: histone H3.3C-like [K11253]
  105549190: histone H3.3 type 2-like [K11253]
  105549787: histone H3 isoform X1 [K11253]
  H3F3A (105552337): histone H3.3 isoform X1 [K11253]
  105552450: histone H3.3C-like [K11253]
  105553740: histone H3.3-like [K11253]
  CBX3 (105533745): chromobox protein homolog 3 [K11586]
  RNF31 (105532715): E3 ubiquitin-protein ligase RNF31 isoform X1 [K11974; EC 2.3.2.31]
  FOXO4 (105548153): forkhead box protein O4 [K12358]
  ELMO1 (105534189): engulfment and cell motility protein 1 [K12366]
  CCL5 (105553358): C-C motif chemokine 5 [K12499]
  STING1 (105551820): stimulator of interferon genes protein [K12654]
  MYL5 (105532701): myosin light chain 5 [K12753]
  MYL7 (105541942): myosin regulatory light chain 2, atrial isoform isoform X1 [K12754]
  MYL9 (105533817): myosin regulatory light polypeptide 9 isoform X1 [K12755]
  MYL10 (105543340): myosin regulatory light chain 10 [K12756]
  MYL2 (105552261): myosin regulatory light chain 2, ventricular/cardiac muscle isoform isoform X1 [K12756]
  105551171: myosin regulatory light chain 12A [K12757]
  MYL12B (105551173): myosin regulatory light chain 12B [K12757]
  MYL11 (105541434): myosin regulatory light chain 2, skeletal muscle isoform [K12758]
  ARHGEF2 (105548628): Rho guanine nucleotide exchange factor 2 [K12791]
  TAB3 (105532514): TAK1-binding protein 3 [K12793]
  PYCARD (105541471): apoptosis-associated speck-like protein containing a CARD [K12799]
  NLRP3 (105554410): NACHT, LRR and PYD domains-containing protein 3 isoform X1 [K12800]
  NLRC4 (105542620): NLR family CARD domain-containing protein 4 [K12805]
  NAIP (105543396): baculoviral IAP repeat-containing protein 1 [K12807]
  U2AF1L4 (105543083): splicing factor U2AF 35 kDa subunit [K12836]
  105555555: splicing factor U2AF 35 kDa subunit [K12836]
  DOCK1 (105530187): dedicator of cytokinesis protein 1 [K13708]
  SQSTM1 (105537279): sequestosome-1 [K14381]
  BNIP3 (105540308): BCL2/adenovirus E1B 19 kDa protein-interacting protein 3 [K15464]
  AKT1S1 (105528967): proline-rich AKT1 substrate 1 [K16184]
  RRAGB (105538039): Ras-related GTP-binding protein A/B [K16185]
  RRAGA (105548575): Ras-related GTP-binding protein A/B [K16185]
  RRAGC (105537966): Ras-related GTP-binding protein C/D [K16186]
  RRAGD (105542764): Ras-related GTP-binding protein C/D [K16186]
  SEPTIN12 (105538585): septin-12 isoform X1 [K16938]
  SEPTIN3 (105538809): neuronal-specific septin-3 [K16938]
  SEPTIN9 (105544643): septin-9 isoform X1 [K16938]
  SEPTIN11 (105529126): septin-11 [K16939]
  SEPTIN8 (105531340): septin-8 isoform X1 [K16939]
  SEPTIN6 (105537523): septin-6 isoform X1 [K16939]
  SEPTIN2 (105551219): septin-2 isoform X1 [K16942]
  SEPTIN7 (105534304): septin-7 isoform X1 [K16944]
  ACTR2 (105543538): actin-related protein 2 isoform X1 [K17260]
  ROCK2 (105528513): rho-associated protein kinase 2 [K17388; EC 2.7.11.39]
  CGAS (105544565): cyclic GMP-AMP synthase [K17834; EC 2.7.7.86]
  ATG14 (105553640): beclin 1-associated autophagy-related key regulator [K17889]
  ATG16L1 (105539808): autophagy-related protein 16-1 [K17890]
  WIPI1 (105533512): WD repeat domain phosphoinositide-interacting protein 1 isoform X1 [K17908]
  WIPI2 (105551090): WD repeat domain phosphoinositide-interacting protein 2 isoform X1 [K17908]
  TECPR1 (105543729): tectonin beta-propeller repeat-containing protein 1 [K17988]
  PRKCE (105528827): protein kinase C epsilon type [K18050; EC 2.7.11.13]
  PRKCQ (105535716): protein kinase C theta type isoform X1 [K18052; EC 2.7.11.13]
  CYTH4 (105538901): cytohesin [K18441]
  CYTH2 (105539190): cytohesin [K18441]
  CYTH1 (105546145): cytohesin [K18441]
  CYTH3 (105551432): cytohesin [K18441]
  ACTR3 (105532215): actin-related protein 3 isoform X1 [K18584]
  ACTR3B (105542678): actin-related protein 3B [K18584]
  ELMO2 (105542286): engulfment and cell motility protein 2 [K18985]
  FNBP1 (105532871): formin-binding protein 1 [K20121]
  FNBP1L (105547798): formin-binding protein 1 [K20121]
  CALCOCO2 (105553295): calcium-binding and coiled-coil domain-containing protein 2 [K21348]
  GLMN (105535391): glomulin isoform X1 [K23345]
  WASL (105550879): neural Wiskott-Aldrich syndrome protein [K23612]
  TIFA (105551861): TRAF-interacting protein with FHA domain-containing protein A [K23826]
  TNIP1 (105543414): TNFAIP3-interacting protein 1 [K23829]
